Nucleotide Salvage Pathway in Caldisericum exile AZM16c01
Subsystem of EMBL GEMs Caldisericum exile AZM16c01, a genome-scale metabolic model of Caldisericum exile AZM16c01. It holds 92 reactions and 45 genes.
The model file names no subsystems; reactions are grouped by the subsystem or pathway that their identifiers have in BiGG, VMH, KEGG or MetaCyc, so a group may be only a fragment of its pathway.

reaction | equation | compartment | EC | gene rule | PMID
ADK1: Adenylate kinase | AMP + ATP <=> 2 ADP | cytosol | 2.7.4.3 | WP_014453644.1 | -
ADK3: Adentylate kinase (GTP) | AMP + GTP <=> ADP + GDP | cytosol | 2.7.4.4 | WP_014453441.1 or WP_014453644.1 | -
AP4AS: Ap4A synthetase | 2 ATP + H+ => P1,P4-Bis(5'-adenosyl) tetraphosphate + Diphosphate | cytosol | 2.7.7 | WP_014453768.1 | -
AP4AH: Ap4A hydrolase | P1,P4-Bis(5'-adenosyl) tetraphosphate + H2O => 2 ADP + 2 H+ | cytosol | 3.6.1.41 | - | -
ATPHs: ATP amine hydrolysis (spontaneous) | ATP + H+ + H2O => ITP + Ammonium | cytosol | 3.5.4.18 | none (spontaneous) | -
ADK4: Adentylate kinase (ITP) | AMP + ITP <=> ADP + IDP | cytosol | - | WP_014453644.1 | -
NTPP9: Nucleoside triphosphate pyrophosphorylase (itp) | H2O + ITP => H+ + IMP + Diphosphate | cytosol | 3.6.1.8 | WP_014453842.1 or WP_014453845.1 | -
NTD11: 5'-nucleotidase (IMP) | H2O + IMP => Inosine + Phosphate | cytosol | 3.1.3.5 | WP_014452733.1 or WP_014453162.1 or WP_050981341.1 | -
INSH: Inosine hydrolase | H2O + Inosine => Hypoxanthine + D-Ribose | cytosol | 3.2.2.8 | WP_083836387.1 | -
HXAND: Hypoxanthine dehydrogenase | H2O + Hypoxanthine + NAD+ => H+ + NADH + Xanthine | cytosol | 1.17.1.4 | WP_014452759.1 or WP_014452761.1 or (WP_014452757.1 and WP_014453247.1 and WP_014453249.1) | -
PUNP7: Purine-nucleoside phosphorylase (Xanthosine) | Phosphate + Xanthosine <=> Alpha-D-Ribose 1-phosphate + Xanthine | cytosol | 2.4.2.1 | WP_014453516.1 | -
PUNP1: Purine-nucleoside phosphorylase (Adenosine) | Adenosine + Phosphate <=> Adenine + Alpha-D-Ribose 1-phosphate | cytosol | 2.4.2.1 | WP_014453516.1 | -
ADD: Adenine deaminase | Adenine + H+ + H2O => Hypoxanthine + Ammonium | cytosol | 3.5.4.2 | WP_014453431.1 | -
HXPRT: Hypoxanthine phosphoribosyltransferase (Hypoxanthine) | Hypoxanthine + 5-Phospho-alpha-D-ribose 1-diphosphate => IMP + Diphosphate | cytosol | 2.4.2.8 | WP_014453393.1 | -
PUNP5: Purine-nucleoside phosphorylase (Inosine) | Inosine + Phosphate <=> Hypoxanthine + Alpha-D-Ribose 1-phosphate | cytosol | 2.4.2.15 | WP_014453516.1 | -
PUNP6: Purine-nucleoside phosphorylase (Deoxyinosine) | Deoxyinosine + Phosphate <=> 2-Deoxy-D-ribose 1-phosphate + Hypoxanthine | cytosol | 2.4.2.4 | WP_014453516.1 | -
DURIPP: Deoxyuridine phosphorylase | Deoxyuridine + Phosphate <=> 2-Deoxy-D-ribose 1-phosphate + Uracil | cytosol | 2.4.2.4 | WP_014453516.1 or WP_014453517.1 | -
PUNP2: Purine-nucleoside phosphorylase (Deoxyadenosine) | Deoxyadenosine + Phosphate <=> 2-Deoxy-D-ribose 1-phosphate + Adenine | cytosol | 2.4.2.1 | WP_014453516.1 | -
PUNP4: Purine-nucleoside phosphorylase (Deoxyguanosine) | Deoxyguanosine + Phosphate <=> 2-Deoxy-D-ribose 1-phosphate + Guanine | cytosol | 2.4.2.4 | WP_014453516.1 | -
TMDPP: Thymidine phosphorylase | Phosphate + Thymidine <=> 2-Deoxy-D-ribose 1-phosphate + Thymine | cytosol | 2.4.2.4 | WP_014453517.1 | -
GUAPRT: Guanine phosphoribosyltransferase | Guanine + 5-Phospho-alpha-D-ribose 1-diphosphate => GMP + Diphosphate | cytosol | 2.4.2.8 | WP_014452857.1 or WP_014453393.1 | -
GK1: Guanylate kinase (GMP:ATP) | ATP + GMP <=> ADP + GDP | cytosol | 2.7.4.8 | WP_014453441.1 | -
NTD9: 5'-nucleotidase (GMP) | GMP + H2O => Guanosine + Phosphate | cytosol | 3.1.3.5 | WP_014452733.1 or WP_014453162.1 or WP_050981341.1 | -
PUNP3: Purine-nucleoside phosphorylase (Guanosine) | Guanosine + Phosphate <=> Guanine + Alpha-D-Ribose 1-phosphate | cytosol | 2.4.2.15 | WP_014453516.1 | -
PYNP2r: Pyrimidine-nucleoside phosphorylase (uracil) | Phosphate + Uridine <=> Alpha-D-Ribose 1-phosphate + Uracil | cytosol | 2.4.2.3 | WP_014453358.1 or WP_014453517.1 | -
DURADx: Dihydrouracil dehydrogenase (NAD) | 5,6-dihydrouracil + NAD+ <=> H+ + NADH + Uracil | cytosol | 1.3.1.1 | - | -
UPPRT: Uracil phosphoribosyltransferase | 5-Phospho-alpha-D-ribose 1-diphosphate + Uracil => Diphosphate + UMP | cytosol | 2.4.2.9 | WP_014453281.1 | -
NTD2: 5'-nucleotidase (UMP) | H2O + UMP => Phosphate + Uridine | cytosol | 3.1.3.5 | WP_014452733.1 or WP_014452915.1 or WP_014453162.1 or WP_050981341.1 | -
URIK1: Uridine kinase  ATPUridine | ATP + Uridine => ADP + H+ + UMP | cytosol | 2.7.1.48 | WP_014453536.1 or WP_083836383.1 | -
UMPK: UMP kinase | ATP + UMP <=> ADP + UDP | cytosol | 2.7.4.4 | WP_014452970.1 or WP_014453336.1 | -
URIK2: Uridine kinase (GTP:Uridine) | GTP + Uridine => GDP + H+ + UMP | cytosol | 2.7.1.48 | WP_014453536.1 or WP_083836383.1 | -
ADPT: Adenine phosphoribosyltransferase | Adenine + 5-Phospho-alpha-D-ribose 1-diphosphate => AMP + Diphosphate | cytosol | 2.4.2.8 | WP_014452857.1 | -
XAND: Xanthine dehydrogenase | H2O + NAD+ + Xanthine => H+ + NADH + Urate | cytosol | 1.17.1.4 | WP_014452759.1 or WP_014452761.1 or (WP_014452757.1 and WP_014453247.1 and WP_014453249.1) | -
CSND: Cytosine deaminase | Cytosine + H+ + H2O => Ammonium + Uracil | cytosol | 3.5.4.1 | WP_014452728.1 | -
CYTK1: Cytidylate kinase (CMP) | ATP + CMP <=> ADP + CDP | cytosol | 2.7.4.25 | WP_014452970.1 or WP_014453336.1 | -
NDPK3: Nucleoside-diphosphate kinase (ATP:CDP) | ATP + CDP <=> ADP + CTP | cytosol | 2.7.4.6 | WP_014453463.1 | -
NTPP4: Nucleoside triphosphate pyrophosphorylase (ctp) | CTP + H2O => CMP + H+ + Diphosphate | cytosol | 3.6.1.8 | WP_014453842.1 | -
RNTR3: Ribonucleoside triphosphate reductase  CTP | CTP + Reduced thioredoxin => DCTP + H2O + Oxidized thioredoxin | cytosol | 1.17.4.2 | WP_014452735.1 or WP_014453522.1 | -
DCTPD: DCTP deaminase | DCTP + H+ + H2O => DUTP + Ammonium | cytosol | 3.5.4.13 | WP_014453825.1 | -
DUTPDP: DUTP diphosphatase | DUTP + H2O => DUMP + H+ + Diphosphate | cytosol | 3.6.1.23 | WP_014453842.1 | -
NTD1: 5'-nucleotidase (dUMP) | DUMP + H2O => Deoxyuridine + Phosphate | cytosol | 3.1.3.89 | WP_014452733.1 or WP_014452915.1 or WP_014453162.1 or WP_050981341.1 | -
DURIK1: Deoxyuridine kinase (ATP:Deoxyuridine) | ATP + Deoxyuridine => ADP + DUMP + H+ | cytosol | 2.7.1.21 | WP_014453389.1 | -
TMDS: Thymidylate synthase | DUMP + 5,10-Methylenetetrahydrofolate => 7,8-Dihydrofolate + DTMP | cytosol | 2.1.1.45 | WP_014452734.1 | -
DTMPK: DTMP kinase | ATP + DTMP <=> ADP + DTDP | cytosol | 2.7.4.9 | WP_014453291.1 | -
NDPK4: Nucleoside-diphosphate kinase (ATP:dTDP) | ATP + DTDP <=> ADP + DTTP | cytosol | 2.7.4.6 | WP_014453463.1 | -
NTPP7: Nucleoside triphosphate pyrophosphorylase (dttp) | DTTP + H2O => DTMP + H+ + Diphosphate | cytosol | 3.6.1.19 | WP_014453842.1 | -
NTD5: 5'-nucleotidase (dTMP) | DTMP + H2O => Phosphate + Thymidine | cytosol | 3.1.3.89 | WP_014452733.1 or WP_014452915.1 or WP_014453162.1 or WP_050981341.1 | -
TMDK1: Thymidine kinase (ATP:thymidine) | ATP + Thymidine => ADP + DTMP + H+ | cytosol | 2.7.1.21 | WP_014453389.1 | -
URIDK2r: Uridylate kinase (dUMP) | ATP + DUMP <=> ADP + DUDP | cytosol | 2.7.4.9 | WP_014452970.1 or WP_014453336.1 | -
NDPK6: Nucleoside-diphosphate kinase (ATP:dUDP) | ATP + DUDP <=> ADP + DUTP | cytosol | 2.7.4.6 | WP_014453463.1 | -
NDPK7: Nucleoside-diphosphate kinase (ATP:dCDP) | ATP + DCDP <=> ADP + DCTP | cytosol | 2.7.4.6 | WP_014453463.1 | -
NTPP3: Nucleoside triphosphate pyrophosphorylase (dctp) | DCTP + H2O => DCMP + H+ + Diphosphate | cytosol | 3.6.1.65 | WP_014453842.1 | -
CYTK2: Cytidylate kinase (dCMP) | ATP + DCMP <=> ADP + DCDP | cytosol | 2.7.4.25 | WP_014452970.1 or WP_014453336.1 | -
NTD3: 5'-nucleotidase (dCMP) | DCMP + H2O => Deoxycytidine + Phosphate | cytosol | 3.1.3.89 | WP_014452733.1 or WP_014453162.1 or WP_050981341.1 | -
DCYTD: Deoxycytidine deaminase | Deoxycytidine + H+ + H2O => Deoxyuridine + Ammonium | cytosol | 3.5.4.5 | WP_014453349.1 | -
PYK4: Pyruvate kinase(4) | CDP + H+ + Phosphoenolpyruvate => CTP + Pyruvate | cytosol | 2.7.1.40 | WP_014453223.1 | -
DGUNC: Diguanylate cyclase | 2 GTP => 2 Diphosphate + Cyclic diguanosine monophosphate | cytosol | - | WP_014452547.1 or WP_014452846.1 or WP_014452899.1 or WP_014453331.1 or WP_014453700.1 | -
GTPHs: GTP amine hydrolysis (spontaneous) | GTP + H+ + H2O => Ammonium + XTP | cytosol | - | none (spontaneous) | -
NTPP11: Nucleoside triphosphate pyrophosphorylase (xtp) | H2O + XTP => H+ + Diphosphate + Xanthosine 5'-phosphate | cytosol | 3.6.1.66 | WP_014453845.1 | -
NTD10: 5'-nucleotidase (XMP) | H2O + Xanthosine 5'-phosphate => Phosphate + Xanthosine | cytosol | 3.1.3.5 | WP_014452733.1 or WP_014453162.1 or WP_050981341.1 | -
XTSNH: Xanthosine hydrolase | H2O + Xanthosine => D-Ribose + Xanthine | cytosol | 3.2.2.1 | WP_083836387.1 | -
LDGUNPD: Linear diguanylate phosphodiesterase | H2O + 5-Phosphoguanylyl(3->5)guanosine => 2 GMP + H+ | cytosol | - | - | -
NDPK1: Nucleoside-diphosphate kinase (ATP:GDP) | ATP + GDP <=> ADP + GTP | cytosol | 2.7.4.6 | WP_014453463.1 | -
NDPK2: Nucleoside-diphosphate kinase (ATP:UDP) | ATP + UDP <=> ADP + UTP | cytosol | 2.7.4.6 | WP_014453463.1 | -
NTPP8: Nucleoside triphosphate pyrophosphorylase (utp) | H2O + UTP => H+ + Diphosphate + UMP | cytosol | 3.6.1.8 | WP_014453842.1 | -
RNTR4: Ribonucleoside triphosphate reductase  UTP | Reduced thioredoxin + UTP => DUTP + H2O + Oxidized thioredoxin | cytosol | 1.17.4.2 | WP_014452735.1 or WP_014453522.1 | -
NNATr: Nicotinate-nucleotide adenylyltransferase | ATP + H+ + Nicotinate D-ribonucleotide <=> Deamino-NAD+ + Diphosphate | cytosol | 2.7.7.18 | WP_083836385.1 | -
NTD4: 5'-nucleotidase (CMP) | CMP + H2O => Cytidine + Phosphate | cytosol | 3.1.3.91 | WP_014452733.1 or WP_014453162.1 or WP_050981341.1 | -
CYTD: Cytidine deaminase | Cytidine + H+ + H2O => Ammonium + Uridine | cytosol | 3.5.4.5 | WP_014453349.1 | -
CYTDK1: ATP:cytidine 5'-phosphotransferase | ATP + Cytidine => ADP + CMP + H+ | cytosol | 2.7.1.48 | WP_083836383.1 | -
CYTDK2: Cytidine kinase (GTP) | Cytidine + GTP => CMP + GDP + H+ | cytosol | 2.7.1.48 | WP_014453536.1 or WP_083836383.1 | -
NTD7: 5'-nucleotidase (AMP) | AMP + H2O => Adenosine + Phosphate | cytosol | 3.1.3.5 | WP_014452733.1 or WP_014453162.1 or WP_050981341.1 | -
ADNK1: Adenosine kinase | Adenosine + ATP => ADP + AMP + H+ | cytosol | 2.7.1.74 | WP_014453293.1 or WP_014453644.1 | -
NTPP2: Nucleoside triphosphate pyrophosphorylase (gtp) | GTP + H2O => GMP + H+ + Diphosphate | cytosol | 3.6.1.8 | WP_014453842.1 | -
NTPP6: Nucleoside triphosphate pyrophosphorylase (atp) | ATP + H2O => AMP + H+ + Diphosphate | cytosol | 3.6.1.8 | WP_014453842.1 | -
PYK2: Pyruvate kinase(2) | H+ + Phosphoenolpyruvate + UDP => Pyruvate + UTP | cytosol | 2.7.1.40 | WP_014453223.1 | -
PYK3: Pyruvate kinase(3) | GDP + H+ + Phosphoenolpyruvate => GTP + Pyruvate | cytosol | 2.7.1.40 | WP_014453223.1 | -
RNDR2: Ribonucleoside-diphosphate reductase (GDP) | GDP + Reduced thioredoxin => DGDP + H2O + Oxidized thioredoxin | cytosol | 1.17.4.1 | - | -
DGK1: Deoxyguanylate kinase (dGMP:ATP) | ATP + DGMP <=> ADP + DGDP | cytosol | 2.7.4.8 | WP_014453441.1 | -
NDPK5: Nucleoside-diphosphate kinase (ATP:dGDP) | ATP + DGDP <=> ADP + DGTP | cytosol | 2.7.4.6 | WP_014453463.1 | -
NTPP1: Nucleoside triphosphate pyrophosphorylase (dgtp) | DGTP + H2O => DGMP + H+ + Diphosphate | cytosol | 3.6.1.19 | WP_014453842.1 | -
NTD8: 5'-nucleotidase (dGMP) | DGMP + H2O => Deoxyguanosine + Phosphate | cytosol | 3.1.3.89 | WP_014452733.1 or WP_014453162.1 or WP_050981341.1 | -
NTPTP1: Nucleoside triphosphate tripolyhydrolase | DGTP + H2O => Deoxyguanosine + Inorganic triphosphate | cytosol | 3.1.5.1 | WP_014453362.1 | -
RNTR1: Ribonucleoside triphosphate reductase  ATP | ATP + Reduced thioredoxin => DATP + H2O + Oxidized thioredoxin | cytosol | 1.17.4.2 | WP_014452735.1 or WP_014453522.1 | -
DATPHs: DATP amine hydrolysis (spontaneous) | DATP + H+ + H2O => DITP + Ammonium | cytosol | - | none (spontaneous) | -
NTPP10: Nucleoside triphosphate pyrophosphorylase (ditp) | DITP + H2O => DIMP + H+ + Diphosphate | cytosol | 3.6.1.66 | WP_014453842.1 or WP_014453845.1 | -
NTD12: 5'-nucleotidase (dIMP) | DIMP + H2O => Deoxyinosine + Phosphate | cytosol | - | WP_014453162.1 | -
NDPK8: Nucleoside-diphosphate kinase (ATP:dADP) | ATP + DADP <=> ADP + DATP | cytosol | 2.7.4.6 | WP_014453463.1 | -
NTPP5: Nucleoside triphosphate pyrophosphorylase (datp) | DATP + H2O => DAMP + H+ + Diphosphate | cytosol | 3.6.1.19 | WP_014453842.1 | -
DADK: Deoxyadenylate kinase | ATP + DAMP <=> ADP + DADP | cytosol | 2.7.4.3 | WP_014453518.1 or WP_014453644.1 | -
NTD6: 5'-nucleotidase (dAMP) | DAMP + H2O => Deoxyadenosine + Phosphate | cytosol | 3.1.3.89 | WP_014452733.1 or WP_014453162.1 or WP_050981341.1 | -
RNTR2: Ribonucleoside triphosphate reductase  GTP | GTP + Reduced thioredoxin => DGTP + H2O + Oxidized thioredoxin | cytosol | 1.17.4.2 | WP_014452735.1 or WP_014453522.1 | -

Genes: WP_014453431.1, WP_014453644.1, WP_014453441.1, WP_014453293.1, WP_014452857.1, WP_014453768.1, WP_014452728.1, WP_014453349.1, WP_083836383.1, WP_014453536.1, WP_014452970.1, WP_014453336.1, WP_014453518.1, WP_014453825.1, WP_014452547.1, WP_014452846.1, WP_014452899.1, WP_014453331.1, WP_014453700.1, WP_014453291.1, WP_014453389.1, WP_014453516.1, WP_014453517.1, WP_014453842.1, WP_014453393.1, WP_014452759.1, WP_014452761.1, WP_014452757.1, WP_014453247.1, WP_014453249.1, WP_083836387.1, WP_014453463.1, WP_083836385.1, WP_014452733.1, WP_014452915.1, WP_014453162.1, WP_050981341.1, WP_014453845.1, WP_014453362.1, WP_014453223.1, WP_014453358.1, WP_014452735.1, WP_014453522.1, WP_014452734.1, WP_014453281.1